Organism: Blautia pseudococcoides. Proteins placed by automatic annotation (unreviewed entries).

Member: galactokinase (EC 2.7.1.6). Genes: galK (A4V09_04985, A0A1C7I840)
  alpha-D-galactose + ATP = alpha-D-galactose 1-phosphate + ADP + H(+) [RHEA:13553]
Member: UDP-glucose--hexose-1-phosphate uridylyltransferase (EC 2.7.7.12). Genes: galT (A4V09_04990, A0A1C7I9F5)
  alpha-D-galactose 1-phosphate + UDP-alpha-D-glucose = alpha-D-glucose 1-phosphate + UDP-alpha-D-galactose [RHEA:13989]
Member: UDP-glucose 4-epimerase (EC 5.1.3.2). Genes: A4V09_00890 (A0A1C7I4F9)
  UDP-alpha-D-glucose = UDP-alpha-D-galactose [RHEA:22168]

Pathway: galactose metabolism (carbohydrate metabolism) in Blautia pseudococcoides.
